Xylan degradation in Thyridium curvatum

Class: Glycan degradation. Proteins placed by automatic annotation (unreviewed entries).

Other members. Genes: E0L32_009444 (A0A507AYT1), E0L32_000345 (A0A507BG96), E0L32_000182 (A0A507BGL0), E0L32_002851 (A0A507BM01)
